Clusters of the STRING functional association network
Organism: Oryza glaberrima

Flavin monooxygenase FMO, and Alpha/beta hydrolase fold: I1P884_ORYGL, I1Q7H9_ORYGL, I1Q894_ORYGL, I1QBA2_ORYGL, I1R5B1_ORYGL
Mixed, incl. Lipase, GDXG, putative histidine active site, and Flavin-binding monooxygenase-like: G2XMP6_ORYGL, I1NUD5_ORYGL, I1P4V3_ORYGL, I1P4X6_ORYGL, I1P9J4_ORYGL, I1Q7H8_ORYGL, I1QCM6_ORYGL, I1QPM5_ORYGL, I1R1W8_ORYGL, I1R738_ORYGL
Parallel beta-helix repeats, and Plant invertase/pectin methylesterase inhibitor: I1P4X6_ORYGL, I1P9J4_ORYGL, I1QPM5_ORYGL, I1R1W8_ORYGL, I1R738_ORYGL
Pyridine nucleotide-disulphide oxidoreductase, and Cysteine-rich TM module stress tolerance: I1P876_ORYGL, I1PPW2_ORYGL, I1Q0E5_ORYGL, I1Q896_ORYGL, I1QVT5_ORYGL
CO/COL/TOC1, conserved site, and Transcription factor AIB/MYC-like: I1NLN1_ORYGL, I1NR31_ORYGL, I1NTF0_ORYGL, I1P3Y2_ORYGL, I1P6E1_ORYGL, I1P877_ORYGL, I1P9T2_ORYGL, I1PC12_ORYGL, I1PC39_ORYGL, I1PKS2_ORYGL, I1PQD4_ORYGL, I1PRG7_ORYGL, I1PW65_ORYGL, I1PXV0_ORYGL, I1Q0L7_ORYGL, I1Q849_ORYGL, I1QC58_ORYGL, I1QIU5_ORYGL, I1QLB2_ORYGL, I1QP82_ORYGL, I1QP97_ORYGL, I1QQI5_ORYGL, I1QU47_ORYGL, I1QW78_ORYGL
Regulation of jasmonic acid mediated signaling pathway, and Transcription factor AIB/MYC-like: I1NLN1_ORYGL, I1NR31_ORYGL, I1NTF0_ORYGL, I1P3Y2_ORYGL, I1P6E1_ORYGL, I1P877_ORYGL, I1P9T2_ORYGL, I1PC39_ORYGL, I1PKS2_ORYGL, I1PQD4_ORYGL, I1PRG7_ORYGL, I1PW65_ORYGL, I1PXV0_ORYGL, I1QC58_ORYGL, I1QIU5_ORYGL, I1QLB2_ORYGL, I1QP97_ORYGL, I1QQI5_ORYGL, I1QW78_ORYGL
Mixed, incl. C5HC2 zinc finger, and Aurora kinase-like: I1NMM8_ORYGL, I1P0K8_ORYGL, I1PFT2_ORYGL, I1PIF5_ORYGL, I1PQV5_ORYGL, I1PSB7_ORYGL, I1PT63_ORYGL, I1PU80_ORYGL, I1QNF9_ORYGL, I1QW98_ORYGL, I1QYD0_ORYGL
Transcription factor AIB/MYC-like, and CO/COL/TOC1, conserved site: I1NLN1_ORYGL, I1NR31_ORYGL, I1P6E1_ORYGL, I1P877_ORYGL, I1PKS2_ORYGL, I1PQD4_ORYGL, I1PRG7_ORYGL, I1PXV0_ORYGL, I1QIU5_ORYGL, I1QLB2_ORYGL, I1QP97_ORYGL, I1QQI5_ORYGL, I1QW78_ORYGL
Mixed, incl. Transcription factor AIB/MYC-like, and Ethylene-responsive binding factor-associated repression: I1P6E1_ORYGL, I1P877_ORYGL, I1PXV0_ORYGL, I1QIU5_ORYGL, I1QLB2_ORYGL, I1QW78_ORYGL
PP2CA INTERACTING RING FINGER PROTEIN 2-like, and C5HC2 zinc finger: I1P0K8_ORYGL, I1PFT2_ORYGL, I1PSB7_ORYGL, I1PT63_ORYGL, I1QNF9_ORYGL, I1QW98_ORYGL
COI1, F-box, and Tify domain: I1NTF0_ORYGL, I1P3Y2_ORYGL, I1P9T2_ORYGL, I1PC39_ORYGL, I1PW65_ORYGL, I1QC58_ORYGL
Defense response to Gram-negative bacterium, and Endocytosis: I1P808_ORYGL, I1QMT4_ORYGL, I1QUC2_ORYGL, I1QYW6_ORYGL, I1R216_ORYGL
Gag-polypeptide of LTR copia-type, and Auxin-activated signaling pathway: I1Q7K6_ORYGL, I1Q7L3_ORYGL, I1QSF6_ORYGL, I1R233_ORYGL, I1R349_ORYGL
Disease resistance protein, RPW8-like, and Virus X resistance protein-like, coiled-coil domain: I1NK84_ORYGL, I1NM22_ORYGL, I1PNK7_ORYGL, I1PQ99_ORYGL, I1PQA0_ORYGL
Kinesin-like protein, and Condensed chromosome, centromeric region: C0JA30_ORYGL, I1NL14_ORYGL, I1NLS4_ORYGL, I1NNS3_ORYGL, I1NPU1_ORYGL, I1NQR2_ORYGL, I1NTW6_ORYGL, I1NUE4_ORYGL, I1NVP2_ORYGL, I1NWA6_ORYGL, I1NWU1_ORYGL, I1NY57_ORYGL, I1NYQ4_ORYGL, I1P2K5_ORYGL, I1P3P2_ORYGL, I1P462_ORYGL, I1P4P2_ORYGL, I1P5E3_ORYGL, I1P6C8_ORYGL, I1P9A0_ORYGL, I1PA27_ORYGL, I1PCY9_ORYGL, I1PDH5_ORYGL, I1PEB6_ORYGL, I1PET9_ORYGL, I1PFY6_ORYGL, I1PIB1_ORYGL, I1PKG4_ORYGL, I1PLF4_ORYGL, I1PMF4_ORYGL, I1PNF6_ORYGL, I1PPD9_ORYGL, I1PRT4_ORYGL, I1PSK8_ORYGL, I1PWB7_ORYGL, I1PWX6_ORYGL, I1PXR2_ORYGL, I1Q0G4_ORYGL, I1Q1A9_ORYGL, I1Q1W3_ORYGL, I1QAZ4_ORYGL, I1QAZ5_ORYGL, I1QB33_ORYGL, I1QCV4_ORYGL, I1QFX8_ORYGL, I1QIY3_ORYGL, I1QJE0_ORYGL, I1QKD8_ORYGL, I1QL83_ORYGL, I1QLY2_ORYGL, I1QP03_ORYGL, I1QPF1_ORYGL, I1QRJ0_ORYGL, I1R0X6_ORYGL, I1R717_ORYGL, I1R720_ORYGL
Glutathione S-transferase, N-terminal, and Glutathione peroxidase activity: I1NK98_ORYGL, I1NN39_ORYGL, I1NN42_ORYGL, I1NN45_ORYGL, I1NN50_ORYGL, I1NN52_ORYGL, I1NN61_ORYGL, I1NP08_ORYGL, I1NQV3_ORYGL, I1NRW1_ORYGL, I1NV87_ORYGL, I1NV88_ORYGL, I1NV90_ORYGL, I1NV91_ORYGL, I1P2W5_ORYGL, I1P5G4_ORYGL, I1P5H6_ORYGL, I1P7A9_ORYGL, I1P7B0_ORYGL, I1P7B1_ORYGL, I1P7B2_ORYGL, I1P7V2_ORYGL, I1PA52_ORYGL, I1PA53_ORYGL, I1PBF9_ORYGL, I1PD79_ORYGL, I1PEW6_ORYGL, I1PG62_ORYGL, I1PLV4_ORYGL, I1PNR1_ORYGL, I1PR25_ORYGL, I1PSG5_ORYGL, I1PVL9_ORYGL, I1Q048_ORYGL, I1Q0V7_ORYGL, I1Q846_ORYGL, I1QAL7_ORYGL, I1QCJ2_ORYGL, I1QEX4_ORYGL, I1QEX5_ORYGL, I1QKL5_ORYGL, I1QNE0_ORYGL, I1QPN1_ORYGL, I1QTT6_ORYGL, I1QU72_ORYGL, I1QVD2_ORYGL, I1QVL0_ORYGL, I1QZC6_ORYGL, I1R199_ORYGL, I1R1U2_ORYGL, I1R3K3_ORYGL, I1R4X1_ORYGL, I1R5D7_ORYGL, I1R5D8_ORYGL, I1R6S9_ORYGL
Glutathione S-transferase, N-terminal, and Glutathione peroxidase activity: I1NK98_ORYGL, I1NN39_ORYGL, I1NN42_ORYGL, I1NN45_ORYGL, I1NN50_ORYGL, I1NN52_ORYGL, I1NP08_ORYGL, I1NQV3_ORYGL, I1NRW1_ORYGL, I1NV91_ORYGL, I1P2W5_ORYGL, I1P5G4_ORYGL, I1P5H6_ORYGL, I1P7A9_ORYGL, I1P7B0_ORYGL, I1P7B1_ORYGL, I1P7B2_ORYGL, I1P7V2_ORYGL, I1PA52_ORYGL, I1PA53_ORYGL, I1PBF9_ORYGL, I1PD79_ORYGL, I1PEW6_ORYGL, I1PG62_ORYGL, I1PLV4_ORYGL, I1PNR1_ORYGL, I1PR25_ORYGL, I1PSG5_ORYGL, I1PVL9_ORYGL, I1Q048_ORYGL, I1Q0V7_ORYGL, I1Q846_ORYGL, I1QAL7_ORYGL, I1QCJ2_ORYGL, I1QEX5_ORYGL, I1QKL5_ORYGL, I1QNE0_ORYGL, I1QPN1_ORYGL, I1QTT6_ORYGL, I1QU72_ORYGL, I1QVD2_ORYGL, I1QVL0_ORYGL, I1QZC6_ORYGL, I1R199_ORYGL, I1R1U2_ORYGL, I1R3K3_ORYGL, I1R4X1_ORYGL, I1R5D7_ORYGL, I1R5D8_ORYGL, I1R6S9_ORYGL
Glutathione S-transferase, N-terminal, and Glutathione peroxidase activity: I1NK98_ORYGL, I1NN39_ORYGL, I1NN42_ORYGL, I1NN45_ORYGL, I1NN52_ORYGL, I1NQV3_ORYGL, I1NRW1_ORYGL, I1P2W5_ORYGL, I1P5G4_ORYGL, I1P5H6_ORYGL, I1P7A9_ORYGL, I1P7B0_ORYGL, I1P7B1_ORYGL, I1P7B2_ORYGL, I1P7V2_ORYGL, I1PA52_ORYGL, I1PA53_ORYGL, I1PBF9_ORYGL, I1PEW6_ORYGL, I1PG62_ORYGL, I1PLV4_ORYGL, I1PNR1_ORYGL, I1PR25_ORYGL, I1PVL9_ORYGL, I1Q048_ORYGL, I1Q0V7_ORYGL, I1Q846_ORYGL, I1QAL7_ORYGL, I1QCJ2_ORYGL, I1QEX5_ORYGL, I1QNE0_ORYGL, I1QPN1_ORYGL, I1QTT6_ORYGL, I1QU72_ORYGL, I1QVD2_ORYGL, I1QVL0_ORYGL, I1QZC6_ORYGL, I1R199_ORYGL, I1R1U2_ORYGL, I1R3K3_ORYGL, I1R4X1_ORYGL, I1R5D7_ORYGL, I1R5D8_ORYGL, I1R6S9_ORYGL
Kinesin-like protein, and Condensed chromosome, centromeric region: C0JA30_ORYGL, I1NL14_ORYGL, I1NNS3_ORYGL, I1NPU1_ORYGL, I1NQR2_ORYGL, I1NTW6_ORYGL, I1NUE4_ORYGL, I1NVP2_ORYGL, I1NWA6_ORYGL, I1NWU1_ORYGL, I1NY57_ORYGL, I1NYQ4_ORYGL, I1P2K5_ORYGL, I1P3P2_ORYGL, I1P462_ORYGL, I1P4P2_ORYGL, I1P5E3_ORYGL, I1PA27_ORYGL, I1PCY9_ORYGL, I1PDH5_ORYGL, I1PEB6_ORYGL, I1PET9_ORYGL, I1PFY6_ORYGL, I1PIB1_ORYGL, I1PKG4_ORYGL, I1PLF4_ORYGL, I1PMF4_ORYGL, I1PNF6_ORYGL, I1PPD9_ORYGL, I1PRT4_ORYGL, I1PSK8_ORYGL, I1PWB7_ORYGL, I1PWX6_ORYGL, I1PXR2_ORYGL, I1Q1A9_ORYGL, I1Q1W3_ORYGL, I1QAZ4_ORYGL, I1QAZ5_ORYGL, I1QB33_ORYGL, I1QCV4_ORYGL, I1QFX8_ORYGL, I1QJE0_ORYGL, I1QKD8_ORYGL, I1QLY2_ORYGL, I1QP03_ORYGL, I1QPF1_ORYGL, I1QRJ0_ORYGL, I1R0X6_ORYGL, I1R717_ORYGL, I1R720_ORYGL
Glutathione conjugation, and Glutathione peroxidase activity: I1NK98_ORYGL, I1NN42_ORYGL, I1NN52_ORYGL, I1NQV3_ORYGL, I1P2W5_ORYGL, I1P5G4_ORYGL, I1P7A9_ORYGL, I1P7B0_ORYGL, I1P7B1_ORYGL, I1P7B2_ORYGL, I1P7V2_ORYGL, I1PA52_ORYGL, I1PA53_ORYGL, I1PBF9_ORYGL, I1PEW6_ORYGL, I1PG62_ORYGL, I1PLV4_ORYGL, I1PNR1_ORYGL, I1PR25_ORYGL, I1PVL9_ORYGL, I1Q048_ORYGL, I1Q0V7_ORYGL, I1Q846_ORYGL, I1QAL7_ORYGL, I1QCJ2_ORYGL, I1QNE0_ORYGL, I1QPN1_ORYGL, I1QU72_ORYGL, I1QVD2_ORYGL, I1QZC6_ORYGL, I1R199_ORYGL, I1R1U2_ORYGL, I1R3K3_ORYGL, I1R4X1_ORYGL, I1R5D7_ORYGL, I1R5D8_ORYGL, I1R6S9_ORYGL
Glutathione conjugation, and Glutathione peroxidase activity: I1NK98_ORYGL, I1NN42_ORYGL, I1P2W5_ORYGL, I1P5G4_ORYGL, I1P7A9_ORYGL, I1P7B0_ORYGL, I1P7B1_ORYGL, I1P7B2_ORYGL, I1P7V2_ORYGL, I1PA52_ORYGL, I1PA53_ORYGL, I1PBF9_ORYGL, I1PEW6_ORYGL, I1PG62_ORYGL, I1PLV4_ORYGL, I1PNR1_ORYGL, I1PR25_ORYGL, I1PVL9_ORYGL, I1Q048_ORYGL, I1Q0V7_ORYGL, I1Q846_ORYGL, I1QCJ2_ORYGL, I1QPN1_ORYGL, I1QU72_ORYGL, I1QZC6_ORYGL, I1R199_ORYGL, I1R1U2_ORYGL, I1R3K3_ORYGL, I1R5D7_ORYGL, I1R5D8_ORYGL, I1R6S9_ORYGL
Glutathione peroxidase activity, and Glutathione conjugation: I1NK98_ORYGL, I1NN42_ORYGL, I1P2W5_ORYGL, I1P5G4_ORYGL, I1P7A9_ORYGL, I1P7V2_ORYGL, I1PA52_ORYGL, I1PA53_ORYGL, I1PBF9_ORYGL, I1PEW6_ORYGL, I1PLV4_ORYGL, I1PNR1_ORYGL, I1PR25_ORYGL, I1PVL9_ORYGL, I1Q048_ORYGL, I1Q0V7_ORYGL, I1QCJ2_ORYGL, I1QPN1_ORYGL, I1QU72_ORYGL, I1QZC6_ORYGL, I1R199_ORYGL, I1R1U2_ORYGL, I1R3K3_ORYGL, I1R5D7_ORYGL, I1R5D8_ORYGL, I1R6S9_ORYGL
Mixed, incl. Glutathione peroxidase active site, and Glutathione synthesis and recycling: I1NK98_ORYGL, I1NN42_ORYGL, I1P2W5_ORYGL, I1P5G4_ORYGL, I1P7A9_ORYGL, I1P7V2_ORYGL, I1PBF9_ORYGL, I1PLV4_ORYGL, I1PNR1_ORYGL, I1Q048_ORYGL, I1Q0V7_ORYGL, I1QCJ2_ORYGL, I1QPN1_ORYGL, I1QZC6_ORYGL, I1R1U2_ORYGL, I1R5D8_ORYGL
Mixed, incl. Glutathione peroxidase active site, and Glutathione reductase: I1NK98_ORYGL, I1P5G4_ORYGL, I1P7V2_ORYGL, I1PLV4_ORYGL, I1PNR1_ORYGL, I1Q048_ORYGL, I1QCJ2_ORYGL, I1QPN1_ORYGL, I1QZC6_ORYGL, I1R1U2_ORYGL
Paracetamol ADME, and 1-Cys peroxiredoxin: I1NK98_ORYGL, I1P7V2_ORYGL, I1PLV4_ORYGL, I1QCJ2_ORYGL, I1R1U2_ORYGL
Mixed, incl. Condensed chromosome, centromeric region, and Microtubule-associated protein, MAP65/Ase1/PRC1: C0JA30_ORYGL, I1NL14_ORYGL, I1NNS3_ORYGL, I1NPU1_ORYGL, I1NQR2_ORYGL, I1NTW6_ORYGL, I1NUE4_ORYGL, I1NVP2_ORYGL, I1NWA6_ORYGL, I1NWU1_ORYGL, I1NY57_ORYGL, I1P2K5_ORYGL, I1P3P2_ORYGL, I1P462_ORYGL, I1P4P2_ORYGL, I1P5E3_ORYGL, I1PA27_ORYGL, I1PCY9_ORYGL, I1PDH5_ORYGL, I1PEB6_ORYGL, I1PET9_ORYGL, I1PFY6_ORYGL, I1PIB1_ORYGL, I1PLF4_ORYGL, I1PMF4_ORYGL, I1PPD9_ORYGL, I1PRT4_ORYGL, I1PSK8_ORYGL, I1PWX6_ORYGL, I1PXR2_ORYGL, I1Q1A9_ORYGL, I1Q1W3_ORYGL, I1QAZ4_ORYGL, I1QAZ5_ORYGL, I1QB33_ORYGL, I1QCV4_ORYGL, I1QFX8_ORYGL, I1QJE0_ORYGL, I1QKD8_ORYGL, I1QLY2_ORYGL, I1QPF1_ORYGL, I1QRJ0_ORYGL, I1R0X6_ORYGL, I1R720_ORYGL
Mixed, incl. Glutathione S-transferase, N-terminal domain, and Glutathione peroxidase: I1PA53_ORYGL, I1PEW6_ORYGL, I1PR25_ORYGL, I1PVL9_ORYGL, I1R199_ORYGL, I1R3K3_ORYGL
Mixed, incl. Condensed chromosome, centromeric region, and Condensin complex: C0JA30_ORYGL, I1NL14_ORYGL, I1NNS3_ORYGL, I1NPU1_ORYGL, I1NQR2_ORYGL, I1NTW6_ORYGL, I1NUE4_ORYGL, I1NVP2_ORYGL, I1NWU1_ORYGL, I1NY57_ORYGL, I1P2K5_ORYGL, I1P3P2_ORYGL, I1P462_ORYGL, I1P4P2_ORYGL, I1P5E3_ORYGL, I1PA27_ORYGL, I1PCY9_ORYGL, I1PDH5_ORYGL, I1PEB6_ORYGL, I1PET9_ORYGL, I1PMF4_ORYGL, I1PPD9_ORYGL, I1PRT4_ORYGL, I1PSK8_ORYGL, I1PWX6_ORYGL, I1Q1A9_ORYGL, I1Q1W3_ORYGL, I1QAZ4_ORYGL, I1QAZ5_ORYGL, I1QB33_ORYGL, I1QCV4_ORYGL, I1QFX8_ORYGL, I1QJE0_ORYGL, I1QKD8_ORYGL, I1QLY2_ORYGL, I1QRJ0_ORYGL, I1R0X6_ORYGL, I1R720_ORYGL
Mixed, incl. No apical meristem-associated C-terminal domain, and Tyrosine catabolism: I1NKC9_ORYGL, I1NN49_ORYGL, I1NTK7_ORYGL, I1NU20_ORYGL, I1NXM0_ORYGL, I1NY84_ORYGL, I1NYU7_ORYGL, I1NZE4_ORYGL, I1P014_ORYGL, I1P046_ORYGL, I1P1D8_ORYGL, I1P1I2_ORYGL, I1PCC8_ORYGL, I1PH01_ORYGL, I1PTH7_ORYGL, I1PYQ2_ORYGL, I1Q1X0_ORYGL, I1Q3W5_ORYGL, I1QDF2_ORYGL, I1QHG3_ORYGL, I1QMU7_ORYGL, I1QQI7_ORYGL, I1QTK3_ORYGL, I1QYP4_ORYGL, I1QYX6_ORYGL, I1R4X0_ORYGL
Mixed, incl. L-phenylalanine catabolic process, and No apical meristem-associated, C-terminal domain: I1NKC9_ORYGL, I1NN49_ORYGL, I1NTK7_ORYGL, I1NU20_ORYGL, I1NXM0_ORYGL, I1NY84_ORYGL, I1NZE4_ORYGL, I1P014_ORYGL, I1P1D8_ORYGL, I1P1I2_ORYGL, I1PCC8_ORYGL, I1PH01_ORYGL, I1PTH7_ORYGL, I1PYQ2_ORYGL, I1Q1X0_ORYGL, I1Q3W5_ORYGL, I1QDF2_ORYGL, I1QHG3_ORYGL, I1QQI7_ORYGL, I1QYX6_ORYGL, I1R4X0_ORYGL
Mixed, incl. Tyrosine catabolism, and Acylpyruvate hydrolase activity: I1NKC9_ORYGL, I1NTK7_ORYGL, I1NU20_ORYGL, I1NXM0_ORYGL, I1NY84_ORYGL, I1NZE4_ORYGL, I1P1D8_ORYGL, I1P1I2_ORYGL, I1PCC8_ORYGL, I1PH01_ORYGL, I1PYQ2_ORYGL, I1Q1X0_ORYGL, I1QDF2_ORYGL, I1QQI7_ORYGL, I1QYX6_ORYGL, I1R4X0_ORYGL
Tyrosine catabolism, and Glyoxalase/Bleomycin resistance protein/Dioxygenase superfamily: I1NXM0_ORYGL, I1NY84_ORYGL, I1NZE4_ORYGL, I1P1D8_ORYGL, I1P1I2_ORYGL, I1PH01_ORYGL, I1PYQ2_ORYGL, I1Q1X0_ORYGL, I1QYX6_ORYGL, I1R4X0_ORYGL
Mixed, incl. Condensed chromosome, centromeric region, and Condensin complex: I1NL14_ORYGL, I1NNS3_ORYGL, I1NPU1_ORYGL, I1NTW6_ORYGL, I1NUE4_ORYGL, I1NVP2_ORYGL, I1NY57_ORYGL, I1P2K5_ORYGL, I1P462_ORYGL, I1P4P2_ORYGL, I1P5E3_ORYGL, I1PA27_ORYGL, I1PCY9_ORYGL, I1PDH5_ORYGL, I1PEB6_ORYGL, I1PET9_ORYGL, I1PMF4_ORYGL, I1PPD9_ORYGL, I1PRT4_ORYGL, I1PSK8_ORYGL, I1PWX6_ORYGL, I1Q1A9_ORYGL, I1QAZ4_ORYGL, I1QAZ5_ORYGL, I1QB33_ORYGL, I1QCV4_ORYGL, I1QFX8_ORYGL, I1QJE0_ORYGL, I1QKD8_ORYGL, I1QLY2_ORYGL, I1QRJ0_ORYGL, I1R0X6_ORYGL, I1R720_ORYGL
Maleylacetoacetate isomerase activity, and Fumarylacetoacetase-like, C-terminal: I1NY84_ORYGL, I1P1D8_ORYGL, I1PH01_ORYGL, I1QYX6_ORYGL, I1R4X0_ORYGL
Mixed, incl. Acylpyruvate hydrolase activity, and Phosphatidic acid biosynthetic process: I1NKC9_ORYGL, I1NTK7_ORYGL, I1NU20_ORYGL, I1PCC8_ORYGL, I1QDF2_ORYGL, I1QQI7_ORYGL
Kinetochore, and Spindle elongation: I1NL14_ORYGL, I1NPU1_ORYGL, I1NTW6_ORYGL, I1NVP2_ORYGL, I1NY57_ORYGL, I1P2K5_ORYGL, I1P462_ORYGL, I1P4P2_ORYGL, I1P5E3_ORYGL, I1PCY9_ORYGL, I1PEB6_ORYGL, I1PET9_ORYGL, I1PMF4_ORYGL, I1PPD9_ORYGL, I1PRT4_ORYGL, I1QAZ4_ORYGL, I1QAZ5_ORYGL, I1QFX8_ORYGL, I1QJE0_ORYGL, I1QKD8_ORYGL, I1QRJ0_ORYGL
NMS complex, and Spindle checkpoint signaling: I1NTW6_ORYGL, I1NVP2_ORYGL, I1NY57_ORYGL, I1P4P2_ORYGL, I1P5E3_ORYGL, I1PCY9_ORYGL, I1PEB6_ORYGL, I1PET9_ORYGL, I1PMF4_ORYGL, I1PPD9_ORYGL, I1PRT4_ORYGL, I1QAZ4_ORYGL, I1QAZ5_ORYGL, I1QFX8_ORYGL, I1QJE0_ORYGL, I1QRJ0_ORYGL
SPARK domain, and No apical meristem-associated, C-terminal domain: I1NU02_ORYGL, I1PVS7_ORYGL, I1Q8B0_ORYGL, I1QN77_ORYGL, I1R706_ORYGL
NMS complex, and Mitotic spindle checkpoint protein Bub1/Mad3: I1P4P2_ORYGL, I1PCY9_ORYGL, I1PRT4_ORYGL, I1QAZ5_ORYGL, I1QJE0_ORYGL
Mixed, incl. NAD catabolic process, and AAA domain: I1NJT5_ORYGL, I1P7S1_ORYGL, I1PZT1_ORYGL, I1QE96_ORYGL, I1QIS0_ORYGL, I1QPU4_ORYGL
